A KEGG organism pathway
Organism: Cricetulus griseus (Chinese hamster) (Eukaryotes > Animals > Mammals > Rodents)
Projected from a reference pathway through KEGG orthologs, so not all of it need apply to this organism.

## Reaction sequence 1
1) Pyruvate + Thiamin diphosphate => 2-(alpha-Hydroxyethyl)thiamine diphosphate. Pyruvate + Thiamin diphosphate <=> 2-(alpha-Hydroxyethyl)thiamine diphosphate + CO2 (R00014, EC 1.2.4.1). Catalysed by pyruvate dehydrogenase E1 component subunit alpha: 100772790, Pdha1 (100774853); pyruvate dehydrogenase E1 component subunit beta: Pdhb (100774878).
2) 2-(alpha-Hydroxyethyl)thiamine diphosphate + Enzyme N6-(lipoyl)lysine <=> [Dihydrolipoyllysine-residue acetyltransferase] S-acetyldihydrolipoyllysine + Thiamin diphosphate (R03270, EC 1.2.4.1). Catalysed by pyruvate dehydrogenase E1 component subunit alpha: 100772790, Pdha1; pyruvate dehydrogenase E1 component subunit beta: Pdhb.
3) [Dihydrolipoyllysine-residue acetyltransferase] S-acetyldihydrolipoyllysine <=> Acetyl-CoA + Enzyme N6-(dihydrolipoyl)lysine. Acetyl-CoA + Enzyme N6-(dihydrolipoyl)lysine <=> CoA + [Dihydrolipoyllysine-residue acetyltransferase] S-acetyldihydrolipoyllysine (R02569, EC 2.3.1.12). Catalysed by pyruvate dehydrogenase E2 component (dihydrolipoyllysine-residue acetyltransferase): Dlat (100773493).
  Alternative to steps 1-3: Pyruvate => Acetyl-CoA. Pyruvate + CoA + NAD+ <=> Acetyl-CoA + CO2 + NADH + H+ (R00209, EC 1.2.1.104). Catalysed by pyruvate dehydrogenase E1 component subunit alpha: 100772790, Pdha1; pyruvate dehydrogenase E1 component subunit beta: Pdhb; dihydrolipoyl dehydrogenase: Dld (100689437), 113833384; pyruvate dehydrogenase E2 component (dihydrolipoyllysine-residue acetyltransferase): Dlat.
4) Enzyme N6-(dihydrolipoyl)lysine <=> Enzyme N6-(lipoyl)lysine. Enzyme N6-(dihydrolipoyl)lysine + NAD+ <=> Enzyme N6-(lipoyl)lysine + NADH + H+ (R07618, EC 1.8.1.4). Catalysed by dihydrolipoyl dehydrogenase: Dld, 113833384.

## Further reactions
  (S)-Malate <=> Pyruvate + CO2. (S)-Malate + NADP+ <=> Pyruvate + CO2 + NADPH + H+ (R00216, EC 1.1.1.40). Catalysed by malate dehydrogenase (oxaloacetate-decarboxylating)(NADP+): Me3 (100764482), Me1 (100767908).
  Oxaloacetate <=> (S)-Malate. (S)-Malate + NAD+ <=> Oxaloacetate + NADH + H+ (R00342, EC 1.1.1.37). Catalysed by malate dehydrogenase: Mdh1 (100764352); malate dehydrogenase: Mdh2 (100763194).
  Phosphoenolpyruvate => Pyruvate. ATP + Pyruvate <=> ADP + Phosphoenolpyruvate (R00200, EC 2.7.1.40). Catalysed by pyruvate kinase: Pkm (100751347), 100774420; pyruvate kinase isozymes R/L: Pklr (100755461).
  Acetyl phosphate => Acetate. Acetyl phosphate + H2O <=> Acetate + Orthophosphate (R00317, EC 3.6.1.7). Catalysed by acylphosphatase: Acyp1 (100755378), Acyp2 (100758982).
  Acetyl-CoA => Acetate. Acetyl-CoA + H2O <=> CoA + Acetate (R00227, EC 3.1.2.1). Catalysed by acetyl-CoA hydrolase: Acot12 (100752768).
  Acetate <=> Acetyl adenylate. ATP + Acetate <=> Diphosphate + Acetyl adenylate (R00316, EC 6.2.1.1). Catalysed by acetyl-CoA synthetase: Acss2 (100752902), Acss1 (100769754).
  Acetyl adenylate <=> Acetyl-CoA. Acetyl adenylate + CoA <=> AMP + Acetyl-CoA (R00236, EC 6.2.1.1). Catalysed by acetyl-CoA synthetase: Acss2, Acss1.
  Acetyl-CoA => Acetoacetyl-CoA. 2 Acetyl-CoA <=> CoA + Acetoacetyl-CoA (R00238, EC 2.3.1.9). Catalysed by acetyl-CoA C-acetyltransferase: 100760000, Acat1 (100770936), 103163371.
  (S)-Malate <=> Pyruvate. (S)-Malate + NAD+ <=> Pyruvate + CO2 + NADH + H+ (R00214, EC 1.1.1.38). Catalysed by malate dehydrogenase (oxaloacetate-decarboxylating): Me2 (100771311).
  Pyruvate => Oxaloacetate. ATP + Pyruvate + HCO3- <=> ADP + Orthophosphate + Oxaloacetate (R00344, EC 6.4.1.1). Catalysed by pyruvate carboxylase: Pc (100758970).
  Acetyl-CoA => Malonyl-CoA. ATP + Acetyl-CoA + HCO3- <=> ADP + Orthophosphate + Malonyl-CoA (R00742, EC 6.4.1.2). Catalysed by acetyl-CoA carboxylase / biotin carboxylase 2: Acacb (100753124); acetyl-CoA carboxylase / biotin carboxylase 1: Acaca (100762904).
  (R)-Lactate => Pyruvate. (R)-Lactate + 2 Ferricytochrome c <=> Pyruvate + 2 Ferrocytochrome c + 2 H+ (R00197, EC 1.1.2.4). Catalysed by D-lactate dehydrogenase (cytochrome): Ldhd (100769710).
  Phosphoenolpyruvate => Pyruvate. Nucleoside triphosphate + Pyruvate <=> NDP + Phosphoenolpyruvate (R02320, EC 2.7.1.40). Catalysed by pyruvate kinase: Pkm, 100774420; pyruvate kinase isozymes R/L: Pklr.
  Oxaloacetate <=> Phosphoenolpyruvate. GTP + Oxaloacetate <=> GDP + Phosphoenolpyruvate + CO2 (R00431, EC 4.1.1.32). Catalysed by phosphoenolpyruvate carboxykinase (GTP): Pck1 (100758749), Pck2 (100762618).
  Oxaloacetate <=> Phosphoenolpyruvate. ITP + Oxaloacetate <=> IDP + Phosphoenolpyruvate + CO2 (R00726, EC 4.1.1.32). Catalysed by phosphoenolpyruvate carboxykinase (GTP): Pck1, Pck2.
  (S)-Malate <=> Fumarate. (S)-Malate <=> Fumarate + H2O (R01082, EC 4.2.1.2). Catalysed by fumarate hydratase, class II: Fh (100773218).
  (S)-Lactate <=> Pyruvate. (S)-Lactate + NAD+ <=> Pyruvate + NADH + H+ (R00703, EC 1.1.1.27). Catalysed by L-lactate dehydrogenase: Ldha (100689064), 100751672, Ldhb (100770347), 100770821.
  Ethanol <=> Acetaldehyde. Ethanol + NADP+ <=> Acetaldehyde + NADPH + H+ (R00746, EC 1.1.1.2). Catalysed by alcohol dehydrogenase (NADP+): Akr1a1 (100689106).
  Acetaldehyde <=> Acetate. Acetaldehyde + NAD+ + H2O <=> Acetate + NADH + H+ (R00710, EC 1.2.1.3). Catalysed by aldehyde dehydrogenase (NAD+): 100757658, Aldh1b1 (100765516), Aldh2 (100772225), Aldh16a1 (100772664); aldehyde dehydrogenase family 9 member A1: Aldh9a1 (100758951); aldehyde dehydrogenase family 7 member A1: Aldh7a1 (100756509).
  Ethanol <=> Acetaldehyde. Ethanol + NAD+ <=> Acetaldehyde + NADH + H+ (R00754, EC 1.1.1.1). Catalysed by S-(hydroxymethyl)glutathione dehydrogenase / alcohol dehydrogenase: Adh5 (100767929); alcohol dehydrogenase 1/7: 100756617, Adh7 (100759210), 100760081, 100773005; alcohol dehydrogenase 6: 100767061; alcohol dehydrogenase 4: 100767633.
  (R)-S-Lactoylglutathione => (R)-Lactate. (R)-S-Lactoylglutathione + H2O <=> Glutathione + (R)-Lactate (R01736, EC 3.1.2.6). Catalysed by hydroxyacylglutathione hydrolase: Hagh (100765715).
  (R)-Lactaldehyde <=> Methylglyoxal. (R)-Lactaldehyde + NAD+ <=> Methylglyoxal + NADH + H+ (R02527, EC 1.1.1.79). Catalysed by glyoxylate/hydroxypyruvate reductase: Grhpr (100752744).
  (R)-S-Lactoylglutathione <=> Methylglyoxal. (R)-S-Lactoylglutathione <=> Glutathione + Methylglyoxal (R02530, EC 4.4.1.5). Catalysed by lactoylglutathione lyase: Glo1 (100764266).

## Other genes on the map
  Fahd2a (100774837): fumarylacetoacetate hydrolase domain-containing protein 2A isoform X1 [K29029; EC 5.3.2.2]

The pathway described above: Pyruvate metabolism - Cricetulus griseus (Chinese hamster)
KEGG pathway cge00620
Class: Metabolism > Carbohydrate metabolism

## Modules complete in this genome
  Pyruvate oxidation, pyruvate => acetyl-CoA (M00307)
